A KEGG organism pathway
Organism: Rhodocaloribacter litoris (Prokaryotes > Bacteria > Rhodothermota > Rhodocaloribacter)
Genes are placed on KEGG's reference pathway by orthology. The organism may not use every step.
Only part of this genome's gene assignments is listed here.

## Reactions
3-Hydroxy-3-(4-methylpent-3-en-1-yl)glutaryl-CoA => 7-Methyl-3-oxo-6-octenoyl-CoA. 3-Hydroxy-3-(4-methylpent-3-en-1-yl)glutaryl-CoA <=> 7-Methyl-3-oxo-6-octenoyl-CoA + Acetate (R08090, EC 4.1.3.4). Catalysed by hydroxymethylglutaryl-CoA lyase: GQ464_008125.
7-Methyl-3-oxo-6-octenoyl-CoA => 5-Methylhex-4-enoyl-CoA. 7-Methyl-3-oxo-6-octenoyl-CoA + CoA <=> 5-Methylhex-4-enoyl-CoA + Acetyl-CoA (R08091, EC 2.3.1.16). Catalysed by acetyl-CoA acyltransferase: GQ464_014270.
5-Methyl-3-oxo-4-hexenoyl-CoA => 3-Methylcrotonyl-CoA. 5-Methyl-3-oxo-4-hexenoyl-CoA + CoA <=> 3-Methylcrotonyl-CoA + Acetyl-CoA (R08095, EC 2.3.1.16). Catalysed by acetyl-CoA acyltransferase: GQ464_014270.

Name of this pathway: Pinene, camphor and geraniol degradation - Rhodocaloribacter litoris
KEGG pathway rlo00907
Class: Metabolism > Metabolism of terpenoids and polyketides
